Organism: Acetobacter oeni. Proteins placed by automatic annotation (unreviewed entries).

Sub-pathway: 7,8-dihydroneopterin triphosphate from GTP
Step 1 of 1: GTP cyclohydrolase I (EC 3.5.4.16). Genes: folE (AOE01nite_03390, A0A511XGN9)
  GTP + H2O = 7,8-dihydroneopterin 3'-triphosphate + formate + H(+) [RHEA:17473]

Pathway: 7,8-dihydroneopterin triphosphate biosynthesis (cofactor biosynthesis) in Acetobacter oeni.
